Pathway: Wnt signaling pathway - Geotrypetes seraphini (Gaboon caecilian)
KEGG pathway gsh04310
Organism: Geotrypetes seraphini (Gaboon caecilian) (Eukaryotes > Animals > Amphibians > Gymnophiona)
Derived from the reference map by orthology, which does not show that the pathway is active here.
Class: Environmental Information Processing > Signal transduction

[Interactions and regulation (reference wiring, genes placed by orthology)]
* RSPO1/RSPO2/RSPO3 is linked to LGR4/LGR5/LGR6 (relation type not given).
* RSPO1/RSPO2/RSPO3 inhibits RNF43 and ZNRF3.
* ZNRF3 inhibits FZD2 group (FZD2, FZD3, FZD4, FZD8, FZD5, FZD6, FZD1, FZD7, FZD9, FZD10).
* FZD2 group acts indirectly on DVL1/DVL2/DVL3.
* DVL1/DVL2/DVL3 inhibits GSK3B.
* DVL1/DVL2/DVL3 binds CSNK2A2/CSNK2B/117355139 [CSNK2A].
* GSK3B binds FRAT2.
* GSK3B inhibits CTNNB1 by phosphorylation.
* FRAT2 binds DVL1/DVL2/DVL3.
* CTNNB1 activates TCF7 group (TCF7, TCF7L1, TCF7L2, LEF1).
* TCF7 group induces expression of MYC, JUN, FOSL1, CCND1 group (CCND1, CCND2, CCND3, 117368684 [CCND1]) and PPARD.
* RNF43 inhibits FZD2 group.
* PORCN activates WNT2B group (WNT2B, WNT2, WNT3, WNT3A, WNT4, WNT5A, WNT5B, WNT6, WNT7A, WNT7B, WNT8A, WNT9B, WNT9A, WNT10B, WNT10A, WNT11, WNT16, WNT1, 117350302 [WNT4], 117349057 [WNT7], 117361152 [WNT11]).
* WNT2B group activates FZD2 group and LRP6.
* LRP6 binds FZD2 group.
* DAND5/CER1 inhibits WNT2B group.
* NOTUM/117369392 [NOTUM] inhibits WNT2B group.
* SFRP1 group (SFRP1, SFRP2, FRZB, SFRP4, 117362787 [SFRP2]) inhibits WNT2B group and FZD2 group.
* CXXC4 inhibits DVL1/DVL2/DVL3.
* PRKACB/PRKACA binds PSEN1.
* PRKACB/PRKACA inhibits GSK3B.
* PRKACB/PRKACA phosphorylates CTNNB1.
* PSEN1 activates CTNNB1.
* CSNK1A1 binds AXIN1/AXIN2 and CTNNB1.
* AXIN1/AXIN2 binds CSNK1E, DVL1/DVL2/DVL3, GSK3B, APC/APC2 and CTNNB1.
* APC/APC2 binds CTNNB1 and DVL1/DVL2/DVL3.
* LZTS2 inhibits CTNNB1.
* MAP3K7 phosphorylates NLK/117361547 [NLK].
* NLK/117361547 [NLK] inhibits TCF7 group by phosphorylation.
* CHD8 inhibits CTNNB1.
* RUVBL1 binds TCF7 group and CTNNB1.
* 117355604 [SMAD4] activates TCF7 group.
* EP300/CREBBP binds TCF7 group.
* WIF1 inhibits WNT2B group.
* DKK1/DKK4/DKK2 inhibits LRP6.
* SOST inhibits LRP6.
* BAMBI activates LRP6 and FZD2 group by binding.
* BAMBI activates DVL1/DVL2/DVL3.
* APCDD1/APCDD1L inhibits WNT2B group and LRP6.
* NKD1 activates DVL1/DVL2/DVL3.
* NKD1 inhibits DVL1/DVL2/DVL3.
* DVL1/DVL2/DVL3 acts indirectly on RAC1/RAC2.
* DVL1/DVL2/DVL3 binds VANGL2/VANGL1 and PRICKLE4 group (PRICKLE4, PRICKLE3, PRICKLE2, PRICKLE1).
* PRICKLE4 group binds VANGL2/VANGL1.
* RAC1/RAC2 activates MAPK9/MAPK8/MAPK10.
* TP53 acts indirectly on SIAH1.
* SIAH1 binds CACYBP and CTNNB1.
* CACYBP binds SKP1.
* SKP1 binds TBL1X/TBL1XR1.
* TBL1X/TBL1XR1 binds APC/APC2.
* TBL1X/TBL1XR1 ubiquitinates CTNNB1.
* APC/APC2 binds SKP1.
* FBXW11/BTRC ubiquitinates CTNNB1.
* FBXW11/BTRC binds SKP1.
* SKP1 binds CUL1.
* CUL1 binds RBX1.
* CTNNBIP1 inhibits CTNNB1.
* MCC inhibits CCAR2.
* CCAR2 inhibits SIRT1.
* SIRT1 inhibits CTNNB1.
* CTBP2/CTBP1/117351614 [CTBP] inhibits TCF7 group.
* CTNND2 inhibits TCF7 group.
* RHOC/RHOA/117349547 [RHOA] acts indirectly on MAPK9/MAPK8/MAPK10.
* RHOC/RHOA/117349547 [RHOA] dissociates from DAAM2/DAAM1.
* RHOC/RHOA/117349547 [RHOA] activates ROCK2.
* DAAM2/DAAM1 binds DVL1/DVL2/DVL3.
* WNT11/117361152 [WNT11] activates FZD2 group.
* FZD2 group binds GPC4, ROR1/ROR2 and RYK.
* INVS binds DVL1/DVL2/DVL3.
* WNT5A/WNT5B activates FZD2 group.
* FZD2 group acts indirectly on PLCB1 group (PLCB1, PLCB4, PLCB2, PLCB3).
* PLCB1 group is linked to CAMK2A group (CAMK2A, CAMK2G, CAMK2B, CAMK2D), PPP3CB group (PPP3CB, PPP3CC, PPP3CA, PPP3R1) and PRKCA/PRKCB/PRKCG via Calcium cation.
* PPP3CB group dephosphorylates NFATC1 group (NFATC1, NFATC2, NFATC3, NFATC4).

[Genes]
* PORCN (117349751): protein-serine O-palmitoleoyltransferase porcupine isoform X1 [K00181; EC 2.3.1.250]
* WNT2B (117347579): wingless-type MMTV integration site family, member 2 [K00182]
* WNT2 (117366912): wingless-type MMTV integration site family, member 2 [K00182]
* WNT3 (117347341): wingless-type MMTV integration site family, member 3 [K00312]
* WNT3A (117354938): wingless-type MMTV integration site family, member 3 [K00312]
* WNT4 (117349213): wingless-type MMTV integration site family, member 4 [K00408]
* 117350302: wingless-type MMTV integration site family, member 4 [K00408]
* WNT5A (117351410): wingless-type MMTV integration site family, member 5 [K00444]
* WNT5B (117363620): wingless-type MMTV integration site family, member 5 [K00444]
* WNT6 (117361668): wingless-type MMTV integration site family, member 6 [K00445]
* 117349057: wingless-type MMTV integration site family, member 7 [K00572]
* WNT7A (117351292): wingless-type MMTV integration site family, member 7 [K00572]
* WNT7B (117363386): wingless-type MMTV integration site family, member 7 [K00572]
* WNT8A (117351733): protein Wnt-8a isoform X1 [K00714]
* WNT9B (117347792): wingless-type MMTV integration site family, member 9 [K01064]
* WNT9A (117354387): wingless-type MMTV integration site family, member 9 [K01064]
* WNT10B (117357623): wingless-type MMTV integration site family, member 10 [K01357]
* WNT10A (117360445): wingless-type MMTV integration site family, member 10 [K01357]
* 117361152: wingless-type MMTV integration site family, member 11 [K01384]
* WNT11 (117362005): wingless-type MMTV integration site family, member 11 [K01384]
* WNT16 (117367286): wingless-type MMTV integration site family, member 16 [K01558]
* DAND5 (117349818): cerberus 1 [K01645]
* CER1 (117368049): cerberus 1 [K01645]
* WIF1 (117367243): WNT inhibitory factor 1 [K01691]
* APC (117352580): adenomatosis polyposis coli protein [K02085]
* APC2 (117365860): adenomatosis polyposis coli protein [K02085]
* CTNNB1 (117353913): catenin beta 1 [K02105]
* AXIN1 (117345582): axin 1 [K02157]
* DKK1 (117359522): dickkopf 1/2/4 [K02165]
* DKK4 (117362957): dickkopf 1/2/4 [K02165]
* DKK2 (117365732): dickkopf 1/2/4 [K02165]
* SFRP1 (117362345): secreted frizzled-related protein 1 [K02166]
* SFRP2 (117358982): secreted frizzled-related protein 2 [K02176]
* 117362787: secreted frizzled-related protein 2 [K02176]
* SFRP4 (117353833): secreted frizzled-related protein 4 [K02185]
* FZD2 (117347665): frizzled 2 [K02235]
* FZD3 (117357754): frizzled 3 [K02329]
* DVL1 (117349412): segment polarity protein dishevelled [K02353]
* DVL2 (117350376): segment polarity protein dishevelled [K02353]
* DVL3 (117366305): segment polarity protein dishevelled [K02353]
* FZD4 (117363003): frizzled-4 isoform X1 [K02354]
* FZD8 (117354287): frizzled 5/8 [K02375]
* FZD5 (117361436): frizzled 5/8 [K02375]
* FZD6 (117355415): frizzled 6 [K02376]
* FZD1 (117354172): frizzled 1/7 [K02432]
* FZD7 (117361594): frizzled 1/7 [K02432]
* TCF7 (117351675): transcription factor 7 [K02620]
* PRKCA (117367615): protein kinase C alpha type isoform X1 [K02677; EC 2.7.11.13]
* FZD9 (117348740): frizzled-9 [K02842]
* FZD10 (117365776): frizzled-10 [K02842]
* LRP6 (117363741): low-density lipoprotein receptor-related protein 6 isoform X1 [K03068]
* GSK3B (117359125): glycogen synthase kinase-3 beta isoform X1 [K03083; EC 2.7.11.26]
* SKP1 (117351808): S-phase kinase-associated protein 1 [K03094]
* FRAT2 (117353685): frequently rearranged in advanced T-cell lymphomas 2 [K03096]
* 117355139: casein kinase II subunit alpha [K03097; EC 2.7.11.1]
* CSNK2A2 (117358954): LOW QUALITY PROTEIN: casein kinase II subunit alpha' [K03097; EC 2.7.11.1]
* CSNK2B (117346069): casein kinase II subunit beta [K03115]
* WNT1 (117357252): wingless-type MMTV integration site family, member 1 [K03209]
* NKD1 (117359797): naked cuticle [K03213]
* CXXC4 (117365867): Dvl-binding protein IDAX [K03344]
* CUL1 (117353864): cullin-1 [K03347]
* FBXW11 (117351623): F-box\/WD repeat-containing protein 11 isoform X1 [K03362]
* BTRC (117359815): F-box\/WD repeat-containing protein 1A isoform X1 [K03362]
* RBX1 (117355933): E3 ubiquitin-protein ligase RBX1 isoform X1 [K03868; EC 2.3.2.32]
* LGR5 (117364086): leucine-rich repeat-containing G protein-coupled receptor 5 [K04308]
* LGR4 (117352232): leucine-rich repeat-containing G protein-coupled receptor 4 [K04309]
* PRKACB (117346542): cAMP-dependent protein kinase catalytic subunit beta isoform X1 [K04345; EC 2.7.11.11]
* PRKACA (117350132): cAMP-dependent protein kinase catalytic subunit alpha isoform X1 [K04345; EC 2.7.11.11]
* PPP3CB (117359227): serine\/threonine-protein phosphatase 2B catalytic subunit beta isoform isoform X1 [K04348; EC 3.1.3.16]
* PPP3CC (117363029): serine\/threonine-protein phosphatase 2B catalytic subunit gamma isoform isoform X1 [K04348; EC 3.1.3.16]
* PPP3CA (117365965): protein phosphatase 3 catalytic subunit alpha isoform X1 [K04348; EC 3.1.3.16]
* MYC (117355351): Myc proto-oncogene protein [K04377]
* AXIN2 (117368345): axin 2 [K04385]
* RAC1 (117369149): ras-related C3 botulinum toxin substrate 1 isoform X1 [K04392]
* MAP3K7 (117357373): mitogen-activated protein kinase kinase kinase 7 isoform X1 [K04427; EC 2.7.11.25]
* MAPK9 (117351571): mitogen-activated protein kinase 9 isoform X1 [K04440; EC 2.7.11.24]
* MAPK8 (117359391): mitogen-activated protein kinase 8 isoform X1 [K04440; EC 2.7.11.24]
* MAPK10 (117359839): mitogen-activated protein kinase 10 isoform X1 [K04440; EC 2.7.11.24]
* NFATC1 (117355611): nuclear factor of activated T-cells, cytoplasmic 1 [K04446]
* JUN (117346700): transcription factor AP-1 [K04448]
* TP53 (117350793): tumor protein p53 [K04451]
* NLK (117348936): serine/threonine-protein kinase NLK isoform X1 [K04468; EC 2.7.11.24]
* 117361547: serine/threonine-protein kinase NLK2-like [K04468; EC 2.7.11.24]
* TCF7L1 (117362505): transcription factor 7-like 1 [K04490]
* TCF7L2 (117358752): transcription factor 7-like 2 [K04491]
* LEF1 (117365667): lymphoid enhancer-binding factor 1 [K04492]
* CTNNBIP1 (117348946): beta-catenin-interacting protein 1 (inhibitor of beta-catenin and Tcf-4) [K04493]
* CHD8 (117350145): chromodomain helicase DNA binding protein 8 [K04494; EC 5.6.2.-]
* 117351614: C-terminal-binding protein 2 isoform X1 [K04496; EC 1.1.1.428]
* CTBP2 (117359770): C-terminal-binding protein 2 [K04496; EC 1.1.1.428]
* CTBP1 (117363495): C-terminal-binding protein 1 isoform X1 [K04496; EC 1.1.1.428]
* EP300 (117355930): histone acetyltransferase p300 isoform X1 [K04498; EC 2.3.1.48]
* CREBBP (117368819): CREB-binding protein isoform X1 [K04498; EC 2.3.1.48]
* RUVBL1 (117351167): ruvB-like 1 [K04499; EC 5.6.2.4]
* 117355604: mothers against decapentaplegic homolog 4 [K04501]
* FOSL1 (117364554): fos-like antigen 1 [K04502]
* CCND1 (117352052): G1/S-specific cyclin-D1 [K04503]
* 117368684: G1/S-specific cyclin-D1 [K04503]
* PPARD (117347496): peroxisome proliferator-activated receptor delta [K04504]
* PSEN1 (117364171): presenilin 1 [K04505; EC 3.4.23.-]
* SIAH1 (117359842): E3 ubiquitin-protein ligase SIAH1 isoform X1 [K04506; EC 2.3.2.27]
* CACYBP (117346555): calcyclin binding protein [K04507]
* TBL1X (117362676): transducin (beta)-like 1 [K04508]
* TBL1XR1 (117366552): transducin (beta)-like 1 [K04508]
* VANGL2 (117350633): vang-like [K04510]
* VANGL1 (117359208): vang-like [K04510]
* PRICKLE4 (117347021): prickle [K04511]
* PRICKLE3 (117349100): prickle [K04511]
* PRICKLE2 (117351370): prickle [K04511]
* PRICKLE1 (117366789): prickle [K04511]
* DAAM2 (117358105): dishevelled associated activator of morphogenesis [K04512]
* DAAM1 (117363836): dishevelled associated activator of morphogenesis [K04512]
* RHOC (117347251): rho-related GTP-binding protein RhoC [K04513]
* 117349547: rho-related GTP-binding protein RhoA-A [K04513]
* RHOA (117351204): transforming protein RhoA [K04513]
* CAMK2A (117351664): calcium/calmodulin-dependent protein kinase type II subunit alpha isoform X1 [K04515; EC 2.7.11.17]
* CAMK2G (117358807): calcium/calmodulin-dependent protein kinase type II subunit gamma isoform X1 [K04515; EC 2.7.11.17]
* CAMK2B (117362303): calcium/calmodulin-dependent protein kinase type II subunit beta isoform X1 [K04515; EC 2.7.11.17]
* CAMK2D (117365535): LOW QUALITY PROTEIN: calcium/calmodulin-dependent protein kinase type II subunit delta [K04515; EC 2.7.11.17]
* CELSR1 (117366515): cadherin EGF LAG seven-pass G-type receptor 1 [K04600]
* CELSR2 (117347294): cadherin EGF LAG seven-pass G-type receptor 2 [K04601]
* CELSR3 (117351377): cadherin EGF LAG seven-pass G-type receptor 3 [K04602]
* ROR1 (117346707): inactive tyrosine-protein kinase transmembrane receptor ROR1 isoform X1 [K05122; EC 2.7.10.1]
* ROR2 (117352462): LOW QUALITY PROTEIN: tyrosine-protein kinase transmembrane receptor ROR2 [K05123; EC 2.7.10.1]
* RYK (117366494): tyrosine-protein kinase RYK isoform X1 [K05128; EC 2.7.10.1]
* PLCB1 (117357107): 1-phosphatidylinositol 4,5-bisphosphate phosphodiesterase beta-1 isoform X1 [K05858; EC 3.1.4.11]
* PLCB4 (117357108): 1-phosphatidylinositol 4,5-bisphosphate phosphodiesterase beta-4 isoform X1 [K05858; EC 3.1.4.11]
* PLCB2 (117364320): 1-phosphatidylinositol 4,5-bisphosphate phosphodiesterase beta-2 isoform X1 [K05858; EC 3.1.4.11]
* PLCB3 (117364437): 1-phosphatidylinositol 4,5-bisphosphate phosphodiesterase beta-3 [K05858; EC 3.1.4.11]
* PPP3R1 (117356790): serine/threonine-protein phosphatase 2B regulatory subunit [K06268]
* RAC2 (117355211): Ras-related C3 botulinum toxin substrate 2 [K07860]
* GPC4 (117360853): glypican 4 [K08110]
* LGR6 (117347035): leucine-rich repeat-containing G protein-coupled receptor 6 [K08399]
* CSNK1A1 (117351747): casein kinase I isoform X1 [K08957; EC 2.7.11.1]
* CSNK1E (117353466): casein kinase I [K08960; EC 2.7.11.1]
* CCND2 (117364116): G1/S-specific cyclin-D2 [K10151]
* CCND3 (117347830): G1/S-specific cyclin-D3 [K10152]
* BAMBI (117354261): BMP and activin membrane-bound inhibitor [K10162]
* SIRT1 (117359243): NAD-dependent protein deacetylase sirtuin-1 isoform X1 [K11411; EC 2.3.1.286]
* RNF43 (117349122): E3 ubiquitin-protein ligase RNF43 isoform X1 [K15694; EC 2.3.2.27]
* ZNRF3 (117365157): E3 ubiquitin-protein ligase ZNRF3 [K16273; EC 2.3.2.27]
* SOST (117347858): sclerostin [K16834]
* NFATC2 (117345764): nuclear factor of activated T-cells, cytoplasmic 2 [K17332]
* NFATC3 (117359152): nuclear factor of activated T-cells, cytoplasmic 3 [K17333]
* NFATC4 (117350601): nuclear factor of activated T-cells, cytoplasmic 4 [K17334]
* ROCK2 (117356645): rho-associated protein kinase 2 isoform X1 [K17388; EC 2.7.11.39]
* RSPO1 (117365657): R-spondin 1 [K19471]
* INVS (117353564): inversin [K19626]
* PRKCB (117345607): protein kinase C beta type isoform X1 [K19662; EC 2.7.11.13]
* PRKCG (117368368): protein kinase C gamma type [K19663; EC 2.7.11.13]
* NOTUM (117367427): palmitoleoyl-protein carboxylesterase NOTUM isoform X1 [K19882; EC 3.1.1.98]
* 117369392: palmitoleoyl-protein carboxylesterase notum2-like [K19882; EC 3.1.1.98]
* ANKRD6 (117356657): ankyrin repeat domain-containing protein 6 [K21435]
* CCN4 (117353492): CCN family member 4 isoform X1 [K22471]
* RSPO2 (117353724): R-spondin 2 [K23097]
* RSPO3 (117357804): R-spondin 3 [K23098]
* CBY1 (117353483): protein chibby 1 [K23402]
* CTNND2 (117353650): catenin delta-2 [K23491]
* SMAD3 (117348646): mothers against decapentaplegic homolog 3 [K23605]
* FRZB (117361038): secreted frizzled-related protein 3 [K25481]
* CCDC88C (117363389): protein Daple [K25811]
* APCDD1 (117355519): protein APCDD1 [K25812]
* APCDD1L (117368998): protein APCDD1 [K25812]
* CCAR2 (117362831): cell cycle and apoptosis regulator protein 2 [K25816]
* LZTS2 (117359198): leucine zipper putative tumor suppressor 2 [K26471]
* MCC (117352576): colorectal mutant cancer protein [K26734]
